A KEGG organism pathway
Organism: Xanthomonas citri subsp. citri 306 (Prokaryotes > Bacteria > other Gammaproteobacteria > Xanthomonas)
Derived from the reference map by orthology, which does not show that the pathway is active here.

## Reactions
  O-1-Alk-1-enyl-2-acyl-sn-glycero-3-phosphoethanolamine => 1-Alkenyl-2-acylglycerol. O-1-Alk-1-enyl-2-acyl-sn-glycero-3-phosphoethanolamine + H2O <=> 1-Alkenyl-2-acylglycerol + Ethanolamine phosphate (R07381, EC 3.1.4.3). Catalysed by phospholipase C: J151_01150.

## Other genes on the map
  J151_01610: outer membrane phospholipase

The pathway described above: Ether lipid metabolism - Xanthomonas citri subsp. citri 306
KEGG pathway xct00565
Class: Metabolism > Lipid metabolism
